Organism: Phasianus colchicus. Proteins placed by automatic annotation (unreviewed entries).

Sub-pathway: L-glutamate 5-semialdehyde from L-glutamate
Step 2 of 2: glutamate-5-semialdehyde dehydrogenase (EC 1.2.1.41); glutamate 5-kinase (EC 2.7.2.11). Genes: ALDH18A1 (A0A669PS99)
  L-glutamate 5-semialdehyde + phosphate + NADP(+) = L-glutamyl 5-phosphate + NADPH + H(+) [RHEA:19541]
  L-glutamate + ATP = L-glutamyl 5-phosphate + ADP [RHEA:14877]

Sub-pathway: L-glutamate 5-semialdehyde from L-ornithine
Step 1 of 1: ornithine aminotransferase (EC 2.6.1.13). Genes: OAT (A0A669PQJ3)
  a 2-oxocarboxylate + L-ornithine = L-glutamate 5-semialdehyde + an L-alpha-amino acid [RHEA:13877]
  L-ornithine + 2-oxoglutarate = L-glutamate 5-semialdehyde + L-glutamate [RHEA:25160]

Sub-pathway: L-proline from L-glutamate 5-semialdehyde
Step 1 of 1: pyrroline-5-carboxylate reductase (EC 1.5.1.2). Genes: PYCR1 (A0A669QAY0)
  L-proline + NAD(+) = (S)-1-pyrroline-5-carboxylate + NADH + 2 H(+) [RHEA:14105]
  L-proline + NADP(+) = (S)-1-pyrroline-5-carboxylate + NADPH + 2 H(+) [RHEA:14109]
Step 1 of 1: pyrroline-5-carboxylate reductase (EC 1.5.1.2). Genes: PYCR3 (A0A669PG82)
  L-proline + NADP(+) = (S)-1-pyrroline-5-carboxylate + NADPH + 2 H(+) [RHEA:14109]
  L-proline + NAD(+) = (S)-1-pyrroline-5-carboxylate + NADH + 2 H(+) [RHEA:14105]

Pathway: L-proline biosynthesis (amino-acid biosynthesis) in Phasianus colchicus.
